Organism: Streptomyces calidiresistens. Proteins placed by automatic annotation (unreviewed entries).

Sub-pathway: D-glyceraldehyde 3-phosphate and beta-D-fructose 6-phosphate from D-ribose 5-phosphate and D-xylulose 5-phosphate (non-oxidative stage)
Step 2 of 3: transaldolase (EC 2.2.1.2). Genes: tal (FOE67_02185, A0A7W3XV39)
  D-sedoheptulose 7-phosphate + D-glyceraldehyde 3-phosphate = D-erythrose 4-phosphate + beta-D-fructose 6-phosphate [RHEA:17053]

Sub-pathway: D-ribulose 5-phosphate from D-glucose 6-phosphate (oxidative stage)
Step 1 of 3: glucose-6-phosphate dehydrogenase (NADP(+)) (EC 1.1.1.49); glucose-6-phosphate dehydrogenase [NAD(P)(+)] (EC 1.1.1.363). Genes: zwf (FOE67_02180, A0A7W3XV18)
  D-glucose 6-phosphate + NADP(+) = 6-phospho-D-glucono-1,5-lactone + NADPH + H(+) [RHEA:15841]
Step 2 of 3: 6-phosphogluconolactonase (EC 3.1.1.31). Genes: pgl (FOE67_02170, A0A7W3XV37)
  6-phospho-D-glucono-1,5-lactone + H2O = 6-phospho-D-gluconate + H(+) [RHEA:12556]

Pathway: pentose phosphate pathway (carbohydrate degradation) in Streptomyces calidiresistens.
